Organism: Paenibacillus algicola. Proteins placed by automatic annotation (unreviewed entries).

Member: beta-ketoacyl-[acyl-carrier-protein] synthase III (EC 2.3.1.180); branched-chain beta-ketoacyl-[acyl-carrier-protein] synthase (EC 2.3.1.300). Genes: fabH (E6C60_2551, A0A4P8XLH9), fabH (E6C60_0688, A0A4P8XMD3)
  malonyl-[ACP] + acetyl-CoA + H(+) = 3-oxobutanoyl-[ACP] + CO2 + CoA [RHEA:12080]
  2-methylpropanoyl-CoA + malonyl-[ACP] + H(+) = 4-methyl-3-oxopentanoyl-[ACP] + CO2 + CoA [RHEA:42268]
  3-methylbutanoyl-CoA + malonyl-[ACP] + H(+) = 5-methyl-3-oxohexanoyl-[ACP] + CO2 + CoA [RHEA:42272]
  (2S)-2-methylbutanoyl-CoA + malonyl-[ACP] + H(+) = (4S)-4-methyl-3-oxohexanoyl-[ACP] + CO2 + CoA [RHEA:42276]
Member: 3-oxoacyl-[acyl-carrier-protein] reductase (EC 1.1.1.100). Genes: E6C60_2549 (A0A4P8XNU1)
  a (3R)-hydroxyacyl-[ACP] + NADP(+) = a 3-oxoacyl-[ACP] + NADPH + H(+) [RHEA:17397]
Member: trans-2-enoyl-CoA reductase (NAD(+)) (EC 1.3.1.44). Genes: fabV (E6C60_2999, A0A4P8XPK2)
  a 2,3-saturated acyl-CoA + NAD(+) = a (2E)-enoyl-CoA + NADH + H(+) [RHEA:18177]
Member: beta-ketoacyl-[acyl-carrier-protein] synthase I (EC 2.3.1.41); beta-ketoacyl-[acyl-carrier-protein] synthase II (EC 2.3.1.179). Genes: E6C60_2547 (A0A4P8XRU2)
  a fatty acyl-[ACP] + malonyl-[ACP] + H(+) = a 3-oxoacyl-[ACP] + holo-[ACP] + CO2 [RHEA:22836]
  (9Z)-hexadecenoyl-[ACP] + malonyl-[ACP] + H(+) = 3-oxo-(11Z)-octadecenoyl-[ACP] + holo-[ACP] + CO2 [RHEA:55040]
Other members. Genes: E6C60_1750 (A0A4P8XJB5), acpP (E6C60_2548, A0A4P8XNG9)

Pathway: fatty acid biosynthesis (lipid metabolism) in Paenibacillus algicola.
